D-alanine biosynthesis in Borborobacter arsenicus

Class: Amino-acid biosynthesis. Proteins placed by automatic annotation (unreviewed entries).

Sub-pathway: D-alanine from L-alanine
Step 1 of 1: alanine racemase (EC 5.1.1.1). Genes: alr (EET67_06975, A0A432V8A9)
  L-alanine = D-alanine [RHEA:20249]
